lipid-independent phytate biosynthesis

Organism: Brachypodium distachyon
Source: BrachyCyc Gramene table (computationally predicted pathway/genome database)

Reaction steps:
1. D-glucopyranose 6-phosphate => 1D-myo-inositol 3-monophosphate (EC 5.5.1.4; MYO-INOSITOL-1-PHOSPHATE-SYNTHASE-RXN)
   enzyme: unnamed (annotated "inositol biosynthetic process"), encoded by BRADI1G71667, BRADI3G25600
2. myo-inositol + ATP => H+ + 1D-myo-inositol 3-monophosphate + ADP (EC 2.7.1.64; MYO-INOSITOL-1-KINASE-RXN)
   enzyme: ORF, encoded by BRADI1G09350
3. 1D-myo-inositol 3-monophosphate + ATP => H+ + D-myo-inositol (3,4)-bisphosphate + ADP (RXN-7202)
   no enzyme is linked to this step in the database
   follows step 1
4. D-myo-inositol (3,4)-bisphosphate + ATP => H+ + D-myo-inositol (3,4,6)-trisphosphate + ADP (RXN-7203)
   no enzyme is linked to this step in the database
5. D-myo-inositol (3,4,6)-trisphosphate + ATP => H+ + D-myo-inositol (3,4,5,6)-tetrakisphosphate + ADP (RXN-7204)
   no enzyme is linked to this step in the database
6. D-myo-inositol (3,4,5,6)-tetrakisphosphate + ATP => H+ + D-myo-inositol 1,3,4,5,6-pentakisphosphate + ADP (EC 2.7.1.134; 2.7.1.134-RXN)
   enzyme: unnamed (annotated "inositol trisphosphate metabolic process"), encoded by BRADI4G35440, BRADI3G43150, BRADI3G21470, BRADI3G34350, BRADI1G10140
7. ATP + D-myo-inositol 1,3,4,5,6-pentakisphosphate => ADP + phytate + H+ (EC 2.7.1.158; RXN-7163)
   no enzyme is linked to this step in the database

Genes (8): BRADI1G71667, BRADI3G25600, BRADI1G09350, BRADI4G35440, BRADI3G43150, BRADI3G21470, BRADI3G34350, BRADI1G10140

Identifier: PWY-4661
Synonyms: lipid-independent phytic acid biosynthesis; lipid-independent InsP6 biosynthesis; lipid-independent phytate biosynthesis; hexakisphosphate biosynthesis (lipid-independent); phytate biosynthesis
Pathway class: Phytate Biosynthesis
Linked pathways: myo-inositol -> myo-inositol biosynthesis
Evidence in the reference record: computational

Summary (from the reference record of this pathway):
General Information: Phytate (phytic acid) is the most abundant myo-inositol phosphate (hexakisphosphate) in plant cells. Phytate serves as a storage form of myo-inositol, phosphate and mineral nutrients for utilization during seed germination and seedling growth. It is deposited within single-membrane storage organelles referred to as protein bodies and is usually present as mixed complexes with minerals (K+, Mg2+, Ca2+, Fe2+, Zn2+) known as phytin [PMID 11590064, 8744268]. Up to 80% of the total seed phosphorus is stored in phytin [PMID 15700415]. Although phytate is found in large quantities in seeds, it is also present in other plant tissues and organs such as pollen, roots, tuber and turions (for review see [PMID 14568069]). The potential of phytate to form very stable complexes with mineral and proteins confers upon this molecule its notorious antinutritional properties. Humans and monogastric animals lack the hydrolytic phytases in their digestive tract. Therefore, the high concentrations of phytate in food grains and its ability to chelate mineral cations compromise mineral absorption. Undigested phytate in animal waste also contributes to eutrophication and environmental phosphorus pollution [PMID 11590064, 11906835]. Currently, little is known of the biosynthesis of phytate. There appears to be several routes of synthesis: a lipid-dependent route which uses Ins(1,4,5)P3 produced from phosphatidylinositol 4,5-biphosphate hydrolysis by phospholipase C, and a lipid-independent route relying on the phosphorylation of myo-inositol or Ins(3)P. This Pathway in Plants: To date the biosynthesis of phytate following this pathway has only been fully reported in the aquatic monocotyledonous plant Spirodela polyrhiza [PMID 8660287] and differs from that reported in the slime mould Dictyostelium discoideum (which goes via Ins(3,4,5)P3 instead of Ins(3,4,6)P3 in this pathway). The sequence of conversions from Ins(3)P1 to phytate has been evidenced by feeding radiolabeled inositol phosphates to Spirodela polyrhiza. No enzymes are available for this organism. Several enzymes have been characterized in maize where this pathway is likely to occur [PMID 15237968, 12586875, 15918884]. Ins(3)P1 can be obtained from two different routes: the conversion of glucose-6-phosphate or myo-inositol. The first reaction is performed by an Ins(3)P1 synthase (MIPS) [PMID 15237968]. The second reaction is catalyzed by a myo-inositol kinase [PMID 15918884]. The enzymes allowing the conversion of Ins(3)P1 to phytate in this pathway have not been characterized in great detail as yet. However a myo-inositol polyphosphate kinase has been detected in maize which phosphorylates Ins(3,4,5,6)P4. Unfortunately, the exact nature of the kinase activity of this enzyme is not yet know as the reaction product have not been characterized [PMID 12586875].
